Organism: Actinocatenispora comari. Proteins placed by automatic annotation (unreviewed entries).

Member: N-acetylmuramic acid 6-phosphate etherase (EC 4.2.1.126). Genes: murQ (NUM_41960, A0A8J4EL59)
  N-acetyl-D-muramate 6-phosphate + H2O = N-acetyl-D-glucosamine 6-phosphate + (R)-lactate [RHEA:26410]

Pathway: N-acetylmuramate degradation (amino-sugar metabolism) in Actinocatenispora comari.
